A KEGG organism pathway
Organism: Chryseobacterium taklimakanense (Prokaryotes > Bacteria > Bacteroidota > Chryseobacterium)
Projected from a reference pathway through KEGG orthologs, so not all of it need apply to this organism.

[Reactions]
* (S)-3-Hydroxyhexadecanoyl-CoA <=> 3-Oxopalmitoyl-CoA. (S)-3-Hydroxyhexadecanoyl-CoA + NAD+ <=> 3-Oxopalmitoyl-CoA + NADH + H+ (R04737, EC 1.1.1.35). Catalysed by 3-hydroxyacyl-CoA dehydrogenase: 4412677_00323.
* 3-Oxopalmitoyl-CoA <=> Tetradecanoyl-CoA + Acetyl-CoA. Tetradecanoyl-CoA + Acetyl-CoA <=> CoA + 3-Oxopalmitoyl-CoA (R03991, EC 2.3.1.16). Catalysed by acetyl-CoA acyltransferase: fadA (4412677_00325).
* (S)-3-Hydroxytetradecanoyl-CoA <=> 3-Oxotetradecanoyl-CoA. (S)-3-Hydroxytetradecanoyl-CoA + NAD+ <=> 3-Oxotetradecanoyl-CoA + NADH (R04739, EC 1.1.1.35). Catalysed by 3-hydroxyacyl-CoA dehydrogenase: 4412677_00323.
* 3-Oxotetradecanoyl-CoA <=> Lauroyl-CoA + Acetyl-CoA. Lauroyl-CoA + Acetyl-CoA <=> CoA + 3-Oxotetradecanoyl-CoA (R03858, EC 2.3.1.16). Catalysed by acetyl-CoA acyltransferase: fadA.
* (S)-3-Hydroxydodecanoyl-CoA <=> 3-Oxododecanoyl-CoA. (S)-3-Hydroxydodecanoyl-CoA + NAD+ <=> 3-Oxododecanoyl-CoA + NADH + H+ (R04741, EC 1.1.1.35). Catalysed by 3-hydroxyacyl-CoA dehydrogenase: 4412677_00323.
* 3-Oxododecanoyl-CoA <=> Decanoyl-CoA + Acetyl-CoA. Decanoyl-CoA + Acetyl-CoA <=> CoA + 3-Oxododecanoyl-CoA (R04742, EC 2.3.1.16). Catalysed by acetyl-CoA acyltransferase: fadA.
* (S)-Hydroxydecanoyl-CoA <=> 3-Oxodecanoyl-CoA. (S)-Hydroxydecanoyl-CoA + NAD+ <=> 3-Oxodecanoyl-CoA + NADH + H+ (R04743, EC 1.1.1.35). Catalysed by 3-hydroxyacyl-CoA dehydrogenase: 4412677_00323.
* 3-Oxodecanoyl-CoA <=> Octanoyl-CoA + Acetyl-CoA. Octanoyl-CoA + Acetyl-CoA <=> CoA + 3-Oxodecanoyl-CoA (R03778, EC 2.3.1.16). Catalysed by acetyl-CoA acyltransferase: fadA.
* (S)-3-Hydroxyoctanoyl-CoA <=> 3-Oxooctanoyl-CoA. (S)-3-Hydroxyoctanoyl-CoA + NAD+ <=> 3-Oxooctanoyl-CoA + NADH + H+ (R04745, EC 1.1.1.35). Catalysed by 3-hydroxyacyl-CoA dehydrogenase: 4412677_00323.
* 3-Oxooctanoyl-CoA <=> Hexanoyl-CoA + Acetyl-CoA. Hexanoyl-CoA + Acetyl-CoA <=> CoA + 3-Oxooctanoyl-CoA (R04747, EC 2.3.1.16). Catalysed by acetyl-CoA acyltransferase: fadA.
* (S)-Hydroxyhexanoyl-CoA <=> 3-Oxohexanoyl-CoA. (S)-Hydroxyhexanoyl-CoA + NAD+ <=> 3-Oxohexanoyl-CoA + NADH + H+ (R04748, EC 1.1.1.35). Catalysed by 3-hydroxyacyl-CoA dehydrogenase: 4412677_00323.
* 3-Oxohexanoyl-CoA <=> Butanoyl-CoA + Acetyl-CoA. Acetyl-CoA + Butanoyl-CoA <=> CoA + 3-Oxohexanoyl-CoA (R01177, EC 2.3.1.16, 2.3.1.9). Catalysed by acetyl-CoA C-acetyltransferase: thlA (4412677_00685); acetyl-CoA acyltransferase: fadA.
* (S)-3-Hydroxybutanoyl-CoA <=> Acetoacetyl-CoA. (S)-3-Hydroxybutanoyl-CoA + NAD+ <=> Acetoacetyl-CoA + NADH + H+ (R01975, EC 1.1.1.35). Catalysed by 3-hydroxyacyl-CoA dehydrogenase: 4412677_00323.
* Acetoacetyl-CoA <=> Acetyl-CoA. 2 Acetyl-CoA <=> CoA + Acetoacetyl-CoA (R00238, EC 2.3.1.16, 2.3.1.9). Catalysed by acetyl-CoA C-acetyltransferase: thlA; acetyl-CoA acyltransferase: fadA.
* Hexadecanoic acid <=> Palmitoyl-CoA. ATP + Hexadecanoic acid + CoA <=> AMP + Palmitoyl-CoA + Diphosphate (R01280, EC 6.2.1.3). Catalysed by long-chain-fatty-acid---CoA ligase: 4412677_00216, 4412677_00865.
* Glutaryl-CoA => Crotonoyl-CoA. Glutaryl-CoA + FAD <=> FADH2 + Crotonoyl-CoA + CO2 (R02487, EC 1.3.8.6). Catalysed by glutaryl-CoA dehydrogenase: 4412677_00263.
* Aldehyde <=> Fatty acid. Aldehyde + NAD+ + H2O <=> Fatty acid + NADH + H+ (R00631, EC 1.2.1.3). Catalysed by aldehyde dehydrogenase (NAD+): calB (4412677_00577).

The pathway described above: Fatty acid degradation - Chryseobacterium taklimakanense
KEGG pathway ctak00071
Class: Metabolism > Lipid metabolism

[Modules complete in this genome]
* beta-Oxidation, acyl-CoA synthesis (M00086)
